Organism: Populus trichocarpa
Source: MapMan bin assignment (PLAZA 5.0)

Writer component BMI1 (7):
LOC18098976, LOC18098978, LOC7454326, LOC7467526, LOC7474161, LOC7479996, LOC7487676

Writer component RING1 (4):
LOC7456782 LOC18103053 LOC18106779 LOC7459955

Regulatory component EMF1 (2):
LOC7471536, LOC7458970

Component LHP1 (2):
- LOC7459206 (chromo domain-containing protein LHP1)
- LOC7493863 (chromo domain-containing protein LHP1)

LHP1-regulatory component ELP1 (1):
LOC7484726

MapMan bin: Chromatin organisation > post-translational histone modification > PRC1 bifunctional histone ubiquitination and methylation reader complex > core components
Identifier: 12.3.6.1
Parent bin: Chromatin organisation > post-translational histone modification > PRC1 bifunctional histone ubiquitination and methylation reader complex
Child terms with annotated genes: Chromatin organisation > post-translational histone modification > PRC1 bifunctional histone ubiquitination and methylation reader complex > core components > modification writer component BMI1 (7); Chromatin organisation > post-translational histone modification > PRC1 bifunctional histone ubiquitination and methylation reader complex > core components > modification writer component RING1 (4); Chromatin organisation > post-translational histone modification > PRC1 bifunctional histone ubiquitination and methylation reader complex > core components > regulatory component EMF1 (2); Chromatin organisation > post-translational histone modification > PRC1 bifunctional histone ubiquitination and methylation reader complex > core components > modification reader component LHP1 (2); Chromatin organisation > post-translational histone modification > PRC1 bifunctional histone ubiquitination and methylation reader complex > core components > LHP1-regulatory component ELP1 (1)
